Phospholipid metabolism in Neoundibacterium piscinae

Class: Lipid metabolism. Proteins placed by automatic annotation (unreviewed entries).

Member: acyl phosphate:glycerol-3-phosphate acyltransferase (EC 2.3.1.275). Genes: plsY (EJG51_006560, A0A6M4A4S4)
  an acyl phosphate + sn-glycerol 3-phosphate = a 1-acyl-sn-glycero-3-phosphate + phosphate [RHEA:34075]
Member: phosphate acyltransferase (EC 2.3.1.274). Genes: plsX (EJG51_001255, A0A6M4A037)
  a fatty acyl-[ACP] + phosphate = an acyl phosphate + holo-[ACP] [RHEA:42292]
